EMBL GEMs Aliicoccus persicus IBRC M10081: Purine and Pyrimidine Biosynthesis
Organism: Aliicoccus persicus IBRC M10081
22 reactions and 22 genes.
The model file names no subsystems; reactions are grouped by the subsystem or pathway that their identifiers have in BiGG, VMH, KEGG or MetaCyc, so a group may be only a fragment of its pathway.

- L-Aspartate + GTP + IMP -> N6-(1,2-Dicarboxyethyl)-AMP + GDP + 2 H+ + Phosphate in the cytosol. Adenylosuccinate synthase (EC 6.3.4.4), encoded by WP_091474174.1.
- N6-(1,2-Dicarboxyethyl)-AMP <-> AMP + Fumarate in the cytosol. Adenylsuccinate lyase (EC 4.3.2.2), encoded by WP_091475757.1.
- (S)-2-[5-Amino-1-(5-phospho-D-ribosyl)imidazole-4-carboxamido]succinate <-> 5-Amino-1-(5-Phospho-D-ribosyl)imidazole-4-carboxamide + Fumarate in the cytosol. Adenylosuccinate lyase (EC 4.3.2.2), encoded by WP_091475757.1.
- 10-Formyltetrahydrofolate + 5-Amino-1-(5-Phospho-D-ribosyl)imidazole-4-carboxamide <-> 5-Formamido-1-(5-phospho-D-ribosyl)imidazole-4-carboxamide + 5,6,7,8-Tetrahydrofolate in the cytosol. Phosphoribosylaminoimidazolecarboxamide formyltransferase (EC 2.1.2.3), encoded by WP_091475111.1.
- H2O + IMP <-> 5-Formamido-1-(5-phospho-D-ribosyl)imidazole-4-carboxamide in the cytosol. IMP cyclohydrolase (EC 3.5.4.10), encoded by WP_091475111.1.
- 10-Formyltetrahydrofolate + N1-(5-Phospho-D-ribosyl)glycinamide <-> N2-Formyl-N1-(5-phospho-D-ribosyl)glycinamide + H+ + 5,6,7,8-Tetrahydrofolate in the cytosol. Phosphoribosylglycinamide formyltransferase (EC 2.1.2.2), encoded by WP_091475109.1.
- ATP + N2-Formyl-N1-(5-phospho-D-ribosyl)glycinamide + L-Glutamine + H2O -> ADP + 2-(Formamido)-N1-(5-phospho-D-ribosyl)acetamidine + L-Glutamate + H+ + Phosphate in the cytosol. Phosphoribosylformylglycinamidine synthase (EC 6.3.5.3), encoded by WP_091475099.1 and WP_091475101.1 and WP_091475103.1.
- ATP + 2-(Formamido)-N1-(5-phospho-D-ribosyl)acetamidine -> ADP + 5-amino-1-(5-phospho-D-ribosyl)imidazole + 2 H+ + Phosphate in the cytosol. Phosphoribosylaminoimidazole synthase (EC 6.3.3.1), encoded by WP_091475107.1.
- 5-amino-1-(5-phospho-D-ribosyl)imidazole + ATP + Bicarbonate -> 5-phosphoribosyl-5-carboxyaminoimidazole + ADP + H+ + Phosphate in the cytosol. Phosphoribosylaminoimidazole carboxylase (EC 6.3.4.18), encoded by WP_091475097.1.
- 5-amino-1-(5-phospho-D-ribosyl)imidazole-4-carboxylate <-> 5-phosphoribosyl-5-carboxyaminoimidazole in the cytosol. Phosphoribosylaminoimidazole carboxylase (mutase rxn) (EC 5.4.99.18), encoded by WP_091475095.1.
- L-Aspartate + Carbamoyl phosphate -> N-Carbamoyl-L-aspartate + H+ + Phosphate in the cytosol. Aspartate carbamoyltransferase (EC 2.1.3.2), encoded by WP_091472749.1.
- (S)-Dihydroorotate + H2O <-> N-Carbamoyl-L-aspartate + H+ in the cytosol. Dihydroorotase (EC 3.5.2.3), encoded by WP_091472751.1.
- ATP + L-Glutamine + H2O + UTP -> ADP + CTP + L-Glutamate + 2 H+ + Phosphate in the cytosol. CTP synthase (glutamine) (EC 6.3.4.2), encoded by WP_091475414.1.
- (S)-Dihydroorotate + O2 -> Hydrogen peroxide + Orotate in the cytosol. Dihydoorotic acid dehydrogenase  irreversible (EC 1.3.99.11), encoded by WP_091472759.1 and WP_091472762.1.
- Orotidine 5'-phosphate + Diphosphate <-> Orotate + 5-Phospho-alpha-D-ribose 1-diphosphate in the cytosol. Orotate phosphoribosyltransferase (EC 2.4.2.10), encoded by WP_091472771.1.
- L-Glutamine + H2O + 5-Phospho-alpha-D-ribose 1-diphosphate -> L-Glutamate + Diphosphate + 5-Phospho-beta-D-ribosylamine in the cytosol. Glutamine phosphoribosyldiphosphate amidotransferase (EC 2.4.2.14), encoded by WP_091475105.1.
- ATP + Glycine + 5-Phospho-beta-D-ribosylamine <-> ADP + N1-(5-Phospho-D-ribosyl)glycinamide + H+ + Phosphate in the cytosol. Phosphoribosylglycinamide synthase (EC 6.3.4.13), encoded by WP_091475113.1.
- H2O + IMP + NAD+ -> H+ + NADH + Xanthosine 5'-phosphate in the cytosol. IMP dehydrogenase (EC 1.1.1.205), encoded by WP_091476393.1.
- ATP + L-Glutamine + H2O + Xanthosine 5'-phosphate -> AMP + L-Glutamate + GMP + 2 H+ + Diphosphate in the cytosol. GMP synthase (EC 6.3.5.2), encoded by WP_091476397.1.
- DATP + GMP <-> DADP + GDP in the cytosol. Guanylate kinase  GMPdATP (EC 2.7.4.8), no gene assigned.
- H+ + Orotidine 5'-phosphate -> CO2 + UMP in the cytosol. Orotidine-5'-phosphate decarboxylase (EC 4.1.1.23), encoded by WP_091472768.1.
- 5-amino-1-(5-phospho-D-ribosyl)imidazole-4-carboxylate + L-Aspartate + ATP -> (S)-2-[5-Amino-1-(5-phospho-D-ribosyl)imidazole-4-carboxamido]succinate + ADP + H+ + Phosphate in the cytosol. Phosphoribosylaminoimidazolesuccinocarboxamide synthase (EC 6.3.2.6), encoded by WP_091476215.1.

Genes: WP_091475757.1, WP_091474174.1, WP_091475111.1, WP_091475097.1, WP_091475095.1, WP_091472749.1, WP_091475414.1, WP_091472759.1, WP_091472762.1, WP_091472751.1, WP_091475109.1, WP_091475105.1, WP_091476397.1, WP_091476393.1, WP_091472768.1, WP_091472771.1, WP_091475113.1, WP_091475107.1, WP_091476215.1, WP_091475099.1, WP_091475101.1, WP_091475103.1